Heme O biosynthesis in Providencia sneebia DSM 19967

Class: Porphyrin-containing compound metabolism. Proteins placed by automatic annotation (unreviewed entries).

Sub-pathway: heme O from protoheme
Step 1 of 1: heme o synthase (EC 2.5.1.141). Genes: cyoE (OO7_15014, K8VZ28)
  heme b + (2E,6E)-farnesyl diphosphate + H2O = Fe(II)-heme o + diphosphate [RHEA:28070]
